Threonine biosynthesis in Rugosibacter aromaticivorans Ca6

Genome GCF_000934545.1 (Betaproteobacteria); 2 of 3 orthologous groups present.

- SrkA, Homoserine kinase (COG2334; EC 2.7.1.39): PG1C_RS07360 (WP_202634187.1, 355 aa)
- ThrC, Threonine synthase (COG0498; EC 4.2.3.1): PG1C_RS12075 (WP_202635001.1, 478 aa)
Not found in this genome: ThrB (COG0083)
